# Chloroalkane and chloroalkene degradation - Methylibium sp. Pch-M
KEGG pathway metp00625
Organism: Methylibium sp. Pch-M (Prokaryotes > Bacteria > Betaproteobacteria > Methylibium)
Projected from a reference pathway through KEGG orthologs, so not all of it need apply to this organism.
Only part of this genome's gene assignments is listed here.
Class: Metabolism > Xenobiotics biodegradation and metabolism

[Reactions]
- 2-Chloroethanol => Chloroacetaldehyde. 2-Chloroethanol + 2 Ferricytochrome c <=> Chloroacetaldehyde + 2 Ferrocytochrome c + 2 H+ (R05285, EC 1.1.2.8). Catalysed by alcohol dehydrogenase (cytochrome c): C1M51_00245, C1M51_00265, C1M51_08185, C1M51_10925, C1M51_11510.
- Chloroacetaldehyde => Chloroacetic acid. Chloroacetaldehyde + NAD+ + H2O <=> Chloroacetic acid + NADH + H+ (R05286, EC 1.2.1.3). Catalysed by aldehyde dehydrogenase (NAD+): C1M51_15225.
- Chloroacetic acid => Glycolate. Chloroacetic acid + H2O <=> Glycolate + Hydrochloric acid (R05287, EC 3.8.1.2, 3.8.1.3). Catalysed by 2-haloacid dehalogenase: C1M51_09975; haloacetate dehalogenase: C1M51_07960.
- trans-3-Chloroallyl aldehyde => trans-3-Chloroacrylic acid. trans-3-Chloroallyl aldehyde + H2O <=> trans-3-Chloroacrylic acid + 2 H+ (R05237, EC 1.2.1.3). Catalysed by aldehyde dehydrogenase (NAD+): C1M51_15225.
- cis-3-Chloroallyl aldehyde => cis-3-Chloroacrylic acid. cis-3-Chloroallyl aldehyde + H2O <=> cis-3-Chloroacrylic acid + 2 H+ (R05238, EC 1.2.1.3). Catalysed by aldehyde dehydrogenase (NAD+): C1M51_15225.
